A KEGG organism pathway
Organism: Alteromonas mediterranea U8 (Prokaryotes > Bacteria > other Gammaproteobacteria > Alteromonas)
Genes are placed on KEGG's reference pathway by orthology. The organism may not use every step.

Reaction sequence 1
1) Acetyl-[acyl-carrier protein] + Malonyl-[acyl-carrier protein] => Acetoacetyl-[acp]. Acetyl-[acyl-carrier protein] + Malonyl-[acyl-carrier protein] <=> Acetoacetyl-[acp] + CO2 + Acyl-carrier protein (R04355, EC 2.3.1.179, 2.3.1.41). Catalysed by 3-oxoacyl-[acyl-carrier-protein] synthase I: I634_12200; 3-oxoacyl-[acyl-carrier-protein] synthase II: I634_08395.
2) Acetoacetyl-[acp] <=> (3R)-3-Hydroxybutanoyl-[acyl-carrier protein]. (3R)-3-Hydroxybutanoyl-[acyl-carrier protein] + NADP+ <=> Acetoacetyl-[acp] + NADPH + H+ (R04533, EC 1.1.1.100). Catalysed by 3-oxoacyl-[acyl-carrier protein] reductase: I634_08385.
3) (3R)-3-Hydroxybutanoyl-[acyl-carrier protein] <=> But-2-enoyl-[acyl-carrier protein]. (3R)-3-Hydroxybutanoyl-[acyl-carrier protein] <=> But-2-enoyl-[acyl-carrier protein] + H2O (R04428, EC 4.2.1.59). Catalysed by 3-hydroxyacyl-[acyl-carrier protein] dehydratase / trans-2-decenoyl-[acyl-carrier protein] isomerase: I634_10185; 3-hydroxyacyl-[acyl-carrier-protein] dehydratase: fabZ (I634_05030).
4) But-2-enoyl-[acyl-carrier protein] <=> Butyryl-[acp]. Butyryl-[acp] + NAD+ <=> But-2-enoyl-[acyl-carrier protein] + NADH + H+ (R04429, EC 1.3.1.9). Catalysed by enoyl-[acyl-carrier protein] reductase / trans-2-enoyl-CoA reductase (NAD+): I634_16670.
5) Butyryl-[acp] + Malonyl-[acyl-carrier protein] => 3-Oxohexanoyl-[acp]. Butyryl-[acp] + Malonyl-[acyl-carrier protein] <=> 3-Oxohexanoyl-[acp] + CO2 + Acyl-carrier protein (R04952, EC 2.3.1.179, 2.3.1.41). Catalysed by 3-oxoacyl-[acyl-carrier-protein] synthase I: I634_12200; 3-oxoacyl-[acyl-carrier-protein] synthase II: I634_08395.
6) 3-Oxohexanoyl-[acp] <=> (3R)-3-Hydroxyhexanoyl-[acyl-carrier protein]. (3R)-3-Hydroxyhexanoyl-[acyl-carrier protein] + NADP+ <=> 3-Oxohexanoyl-[acp] + NADPH + H+ (R04953, EC 1.1.1.100). Catalysed by 3-oxoacyl-[acyl-carrier protein] reductase: I634_08385.
7) (3R)-3-Hydroxyhexanoyl-[acyl-carrier protein] <=> trans-Hex-2-enoyl-[acp]. (3R)-3-Hydroxyhexanoyl-[acyl-carrier protein] <=> trans-Hex-2-enoyl-[acp] + H2O (R04954, EC 4.2.1.59). Catalysed by 3-hydroxyacyl-[acyl-carrier protein] dehydratase / trans-2-decenoyl-[acyl-carrier protein] isomerase: I634_10185; 3-hydroxyacyl-[acyl-carrier-protein] dehydratase: fabZ.
8) trans-Hex-2-enoyl-[acp] <=> Hexanoyl-[acp]. Hexanoyl-[acp] + NAD+ <=> trans-Hex-2-enoyl-[acp] + NADH + H+ (R04955, EC 1.3.1.9). Catalysed by enoyl-[acyl-carrier protein] reductase / trans-2-enoyl-CoA reductase (NAD+): I634_16670.
9) Hexanoyl-[acp] + Malonyl-[acyl-carrier protein] => 3-Oxooctanoyl-[acp]. Hexanoyl-[acp] + Malonyl-[acyl-carrier protein] <=> 3-Oxooctanoyl-[acp] + CO2 + Acyl-carrier protein (R04957, EC 2.3.1.179, 2.3.1.41). Catalysed by 3-oxoacyl-[acyl-carrier-protein] synthase I: I634_12200; 3-oxoacyl-[acyl-carrier-protein] synthase II: I634_08395.
10) 3-Oxooctanoyl-[acp] <=> (3R)-3-Hydroxyoctanoyl-[acyl-carrier protein]. (3R)-3-Hydroxyoctanoyl-[acyl-carrier protein] + NADP+ <=> 3-Oxooctanoyl-[acp] + NADPH + H+ (R04536, EC 1.1.1.100). Catalysed by 3-oxoacyl-[acyl-carrier protein] reductase: I634_08385.
11) (3R)-3-Hydroxyoctanoyl-[acyl-carrier protein] <=> trans-Oct-2-enoyl-[acp]. (3R)-3-Hydroxyoctanoyl-[acyl-carrier protein] <=> trans-Oct-2-enoyl-[acp] + H2O (R04537, EC 4.2.1.59). Catalysed by 3-hydroxyacyl-[acyl-carrier protein] dehydratase / trans-2-decenoyl-[acyl-carrier protein] isomerase: I634_10185; 3-hydroxyacyl-[acyl-carrier-protein] dehydratase: fabZ.
12) trans-Oct-2-enoyl-[acp] <=> Octanoyl-[acp]. Octanoyl-[acp] + NAD+ <=> trans-Oct-2-enoyl-[acp] + NADH + H+ (R04958, EC 1.3.1.9). Catalysed by enoyl-[acyl-carrier protein] reductase / trans-2-enoyl-CoA reductase (NAD+): I634_16670.
13) Octanoyl-[acp] + Malonyl-[acyl-carrier protein] => 3-Oxodecanoyl-[acp]. Octanoyl-[acp] + Malonyl-[acyl-carrier protein] <=> 3-Oxodecanoyl-[acp] + CO2 + Acyl-carrier protein (R04960, EC 2.3.1.179, 2.3.1.41). Catalysed by 3-oxoacyl-[acyl-carrier-protein] synthase I: I634_12200; 3-oxoacyl-[acyl-carrier-protein] synthase II: I634_08395.
14) 3-Oxodecanoyl-[acp] <=> (3R)-3-Hydroxydecanoyl-[acyl-carrier protein]. (3R)-3-Hydroxydecanoyl-[acyl-carrier protein] + NADP+ <=> 3-Oxodecanoyl-[acp] + NADPH (R04534, EC 1.1.1.100). Catalysed by 3-oxoacyl-[acyl-carrier protein] reductase: I634_08385.
15) (3R)-3-Hydroxydecanoyl-[acyl-carrier protein] <=> trans-Dec-2-enoyl-[acp]. (3R)-3-Hydroxydecanoyl-[acyl-carrier protein] <=> trans-Dec-2-enoyl-[acp] + H2O (R04535, EC 4.2.1.59). Catalysed by 3-hydroxyacyl-[acyl-carrier protein] dehydratase / trans-2-decenoyl-[acyl-carrier protein] isomerase: I634_10185; 3-hydroxyacyl-[acyl-carrier-protein] dehydratase: fabZ.
16) trans-Dec-2-enoyl-[acp] <=> Decanoyl-[acp]. Decanoyl-[acp] + NAD+ <=> trans-Dec-2-enoyl-[acp] + NADH + H+ (R04961, EC 1.3.1.9). Catalysed by enoyl-[acyl-carrier protein] reductase / trans-2-enoyl-CoA reductase (NAD+): I634_16670.
17) Decanoyl-[acp] + Malonyl-[acyl-carrier protein] => 3-Oxododecanoyl-[acp]. Decanoyl-[acp] + Malonyl-[acyl-carrier protein] <=> 3-Oxododecanoyl-[acp] + CO2 + Acyl-carrier protein (R04963, EC 2.3.1.179, 2.3.1.41). Catalysed by 3-oxoacyl-[acyl-carrier-protein] synthase I: I634_12200; 3-oxoacyl-[acyl-carrier-protein] synthase II: I634_08395.
18) 3-Oxododecanoyl-[acp] <=> (3R)-3-Hydroxydodecanoyl-[acyl-carrier protein]. (3R)-3-Hydroxydodecanoyl-[acyl-carrier protein] + NADP+ <=> 3-Oxododecanoyl-[acp] + NADPH + H+ (R04964, EC 1.1.1.100). Catalysed by 3-oxoacyl-[acyl-carrier protein] reductase: I634_08385.
19) (3R)-3-Hydroxydodecanoyl-[acyl-carrier protein] <=> trans-Dodec-2-enoyl-[acp]. (3R)-3-Hydroxydodecanoyl-[acyl-carrier protein] <=> trans-Dodec-2-enoyl-[acp] + H2O (R04965, EC 4.2.1.59). Catalysed by 3-hydroxyacyl-[acyl-carrier protein] dehydratase / trans-2-decenoyl-[acyl-carrier protein] isomerase: I634_10185; 3-hydroxyacyl-[acyl-carrier-protein] dehydratase: fabZ.
20) trans-Dodec-2-enoyl-[acp] <=> Dodecanoyl-[acyl-carrier protein]. Dodecanoyl-[acyl-carrier protein] + NAD+ <=> trans-Dodec-2-enoyl-[acp] + NADH + H+ (R04724, EC 1.3.1.9). Catalysed by enoyl-[acyl-carrier protein] reductase / trans-2-enoyl-CoA reductase (NAD+): I634_16670.
21) Dodecanoyl-[acyl-carrier protein] + Malonyl-[acyl-carrier protein] => 3-Oxotetradecanoyl-[acp]. Dodecanoyl-[acyl-carrier protein] + Malonyl-[acyl-carrier protein] <=> 3-Oxotetradecanoyl-[acp] + CO2 + Acyl-carrier protein (R04726, EC 2.3.1.179, 2.3.1.41). Catalysed by 3-oxoacyl-[acyl-carrier-protein] synthase I: I634_12200; 3-oxoacyl-[acyl-carrier-protein] synthase II: I634_08395.
22) 3-Oxotetradecanoyl-[acp] <=> (3R)-3-Hydroxytetradecanoyl-[acyl-carrier protein]. (3R)-3-Hydroxytetradecanoyl-[acyl-carrier protein] + NADP+ <=> 3-Oxotetradecanoyl-[acp] + NADPH + H+ (R04566, EC 1.1.1.100). Catalysed by 3-oxoacyl-[acyl-carrier protein] reductase: I634_08385.
23) (3R)-3-Hydroxytetradecanoyl-[acyl-carrier protein] <=> trans-Tetradec-2-enoyl-[acp]. (3R)-3-Hydroxytetradecanoyl-[acyl-carrier protein] <=> trans-Tetradec-2-enoyl-[acp] + H2O (R04568, EC 4.2.1.59). Catalysed by 3-hydroxyacyl-[acyl-carrier protein] dehydratase / trans-2-decenoyl-[acyl-carrier protein] isomerase: I634_10185; 3-hydroxyacyl-[acyl-carrier-protein] dehydratase: fabZ.
24) trans-Tetradec-2-enoyl-[acp] <=> Tetradecanoyl-[acp]. Tetradecanoyl-[acp] + NAD+ <=> trans-Tetradec-2-enoyl-[acp] + NADH + H+ (R04966, EC 1.3.1.9). Catalysed by enoyl-[acyl-carrier protein] reductase / trans-2-enoyl-CoA reductase (NAD+): I634_16670.
25) Tetradecanoyl-[acp] + Malonyl-[acyl-carrier protein] => 3-Oxohexadecanoyl-[acp]. Tetradecanoyl-[acp] + Malonyl-[acyl-carrier protein] <=> 3-Oxohexadecanoyl-[acp] + CO2 + Acyl-carrier protein (R04968, EC 2.3.1.179, 2.3.1.41). Catalysed by 3-oxoacyl-[acyl-carrier-protein] synthase I: I634_12200; 3-oxoacyl-[acyl-carrier-protein] synthase II: I634_08395.
26) 3-Oxohexadecanoyl-[acp] <=> (3R)-3-Hydroxypalmitoyl-[acyl-carrier protein]. (3R)-3-Hydroxypalmitoyl-[acyl-carrier protein] + NADP+ <=> 3-Oxohexadecanoyl-[acp] + NADPH + H+ (R04543, EC 1.1.1.100). Catalysed by 3-oxoacyl-[acyl-carrier protein] reductase: I634_08385.
27) (3R)-3-Hydroxypalmitoyl-[acyl-carrier protein] <=> trans-Hexadec-2-enoyl-[acp]. (3R)-3-Hydroxypalmitoyl-[acyl-carrier protein] <=> trans-Hexadec-2-enoyl-[acp] + H2O (R04544, EC 4.2.1.59). Catalysed by 3-hydroxyacyl-[acyl-carrier protein] dehydratase / trans-2-decenoyl-[acyl-carrier protein] isomerase: I634_10185; 3-hydroxyacyl-[acyl-carrier-protein] dehydratase: fabZ.
28) trans-Hexadec-2-enoyl-[acp] <=> Hexadecanoyl-[acp]. Hexadecanoyl-[acp] + NAD+ <=> trans-Hexadec-2-enoyl-[acp] + NADH + H+ (R04969, EC 1.3.1.9). Catalysed by enoyl-[acyl-carrier protein] reductase / trans-2-enoyl-CoA reductase (NAD+): I634_16670.

Reaction sequence 2 (genes listed for only part of it)
1) Acetyl-CoA <=> Malonyl-CoA. ATP + Acetyl-CoA + HCO3- <=> ADP + Orthophosphate + Malonyl-CoA (R00742, EC 6.4.1.2). Catalysed by acetyl-CoA carboxylase, biotin carboxylase subunit: I634_18480; acetyl-CoA carboxylase carboxyl transferase subunit alpha: I634_05055; acetyl-CoA carboxylase carboxyl transferase subunit beta: I634_12145; acetyl-CoA carboxylase biotin carboxyl carrier protein: I634_18475.
2) Malonyl-CoA => Malonyl-[acyl-carrier protein]. Malonyl-CoA + Acyl-carrier protein <=> CoA + Malonyl-[acyl-carrier protein] (R01626, EC 2.3.1.39). Catalysed by [acyl-carrier-protein] S-malonyltransferase: I634_08380.
3) From the substrate of step 1: Acetyl-CoA => Acetyl-[acyl-carrier protein]. Reaction R01624. No gene is listed for this step.
4) Acetyl-[acyl-carrier protein] + Malonyl-[acyl-carrier protein] => Acetoacetyl-[acp]. Reaction R04355 (I634_12200, I634_08395), as in step 1 of reaction sequence 1.
- Alternative to steps 3-4: Acetyl-CoA + Malonyl-[acyl-carrier protein] => Acetoacetyl-[acp]. Acetyl-CoA + Malonyl-[acyl-carrier protein] <=> Acetoacetyl-[acp] + CoA + CO2 (R10707, EC 2.3.1.180). Catalysed by 3-oxoacyl-[acyl-carrier-protein] synthase III: I634_08375.

Further reactions
- Hexadecanoic acid => Palmitoyl-CoA. ATP + Hexadecanoic acid + CoA <=> AMP + Palmitoyl-CoA + Diphosphate (R01280, EC 6.2.1.3). Catalysed by long-chain-fatty-acid---CoA ligase: I634_03870, I634_11495, I634_12205, I634_12445.
- Acyl-[acyl-carrier protein] + Malonyl-[acyl-carrier protein] => 3-Oxoacyl-[acyl-carrier protein]. Acyl-[acyl-carrier protein] + Malonyl-[acyl-carrier protein] <=> 3-Oxoacyl-[acyl-carrier protein] + CO2 + Acyl-carrier protein (R02768, EC 2.3.1.179, 2.3.1.41). Catalysed by 3-oxoacyl-[acyl-carrier-protein] synthase I: I634_12200; 3-oxoacyl-[acyl-carrier-protein] synthase II: I634_08395.
- 3-Oxoacyl-[acyl-carrier protein] <=> (3R)-3-Hydroxyacyl-[acyl-carrier protein]. (3R)-3-Hydroxyacyl-[acyl-carrier protein] + NADP+ <=> 3-Oxoacyl-[acyl-carrier protein] + NADPH + H+ (R02767, EC 1.1.1.100). Catalysed by 3-oxoacyl-[acyl-carrier protein] reductase: I634_08385.
- (3R)-3-Hydroxyacyl-[acyl-carrier protein] <=> trans-2,3-Dehydroacyl-[acyl-carrier protein]. (3R)-3-Hydroxyacyl-[acyl-carrier protein] <=> trans-2,3-Dehydroacyl-[acyl-carrier protein] + H2O (R10208, EC 4.2.1.59). Catalysed by 3-hydroxyacyl-[acyl-carrier protein] dehydratase / trans-2-decenoyl-[acyl-carrier protein] isomerase: I634_10185; 3-hydroxyacyl-[acyl-carrier-protein] dehydratase: fabZ.
- trans-2,3-Dehydroacyl-[acyl-carrier protein] <=> Acyl-[acyl-carrier protein]. Acyl-[acyl-carrier protein] + NAD+ <=> trans-2,3-Dehydroacyl-[acyl-carrier protein] + NADH + H+ (R01403, EC 1.3.1.9). Catalysed by enoyl-[acyl-carrier protein] reductase / trans-2-enoyl-CoA reductase (NAD+): I634_16670.
- Hexadecanoyl-[acp] + Malonyl-[acyl-carrier protein] => 3-Oxostearoyl-[acp]. Hexadecanoyl-[acp] + Malonyl-[acyl-carrier protein] <=> 3-Oxostearoyl-[acp] + Acyl-carrier protein + CO2 (R07762, EC 2.3.1.179, 2.3.1.41). Catalysed by 3-oxoacyl-[acyl-carrier-protein] synthase I: I634_12200; 3-oxoacyl-[acyl-carrier-protein] synthase II: I634_08395.
- 3-Oxostearoyl-[acp] <=> (3R)-3-Hydroxyoctadecanoyl-[acyl-carrier protein]. 3-Oxostearoyl-[acp] + NADPH + H+ <=> (3R)-3-Hydroxyoctadecanoyl-[acyl-carrier protein] + NADP+ (R07763, EC 1.1.1.100). Catalysed by 3-oxoacyl-[acyl-carrier protein] reductase: I634_08385.
- (3R)-3-Hydroxyoctadecanoyl-[acyl-carrier protein] <=> (2E)-Octadecenoyl-[acp]. (3R)-3-Hydroxyoctadecanoyl-[acyl-carrier protein] <=> (2E)-Octadecenoyl-[acp] + H2O (R07764, EC 2.3.1.-, 4.2.1.-). Catalysed by 3-hydroxyacyl-[acyl-carrier-protein] dehydratase: fabZ.
- trans-Dec-2-enoyl-[acp] <=> cis-Dec-3-enoyl-[acp] (R07639, EC 5.3.3.14). Catalysed by 3-hydroxyacyl-[acyl-carrier protein] dehydratase / trans-2-decenoyl-[acyl-carrier protein] isomerase: I634_10185.
- Long-chain fatty acid => Long-chain acyl-CoA. ATP + Long-chain fatty acid + CoA <=> AMP + Diphosphate + Long-chain acyl-CoA (R00390, EC 6.2.1.3). Catalysed by long-chain-fatty-acid---CoA ligase: I634_03870, I634_11495, I634_12205, I634_12445.

Other genes on the map
- acpP (I634_08390): acyl carrier protein [K02078]

The pathway described above: Fatty acid biosynthesis - Alteromonas mediterranea U8
KEGG pathway amao00061
Class: Metabolism > Lipid metabolism

Modules complete in this genome
- beta-Oxidation, acyl-CoA synthesis (M00086)
- Fatty acid biosynthesis, initiation (M00082)
- Fatty acid biosynthesis, elongation (M00083)
